Organism: Anaerobacillus arseniciselenatis. Proteins placed by automatic annotation (unreviewed entries).

Sub-pathway: 5-aminolevulinate from L-glutamyl-tRNA(Glu)
Step 1 of 2: glutamyl-tRNA reductase (EC 1.2.1.70). Genes: hemA (BKP35_14495, A0A1S2LE04)
  (S)-4-amino-5-oxopentanoate + tRNA(Glu) + NADP(+) = L-glutamyl-tRNA(Glu) + NADPH + H(+) [RHEA:12344]
Step 2 of 2: glutamate-1-semialdehyde 2,1-aminomutase (EC 5.4.3.8). Genes: hemL (BKP35_14470, A0A1S2LCS1), hemL (BKP35_06975, A0A1S2LQ17)
  (S)-4-amino-5-oxopentanoate = 5-aminolevulinate [RHEA:14265]

Sub-pathway: coproporphyrinogen-III from 5-aminolevulinate
Step 1 of 4: porphobilinogen synthase (EC 4.2.1.24). Genes: BKP35_14475 (A0A1S2LCR5)
  2 5-aminolevulinate = porphobilinogen + 2 H2O + H(+) [RHEA:24064]
Step 3 of 4: uroporphyrinogen-III synthase (EC 4.2.1.75). Genes: BKP35_14480 (A0A1S2LDG8)
  hydroxymethylbilane = uroporphyrinogen III + H2O [RHEA:18965]
Step 4 of 4: uroporphyrinogen decarboxylase (EC 4.1.1.37). Genes: hemE (BKP35_11210, A0A1S2LHS5)
  uroporphyrinogen III + 4 H(+) = coproporphyrinogen III + 4 CO2 [RHEA:19865]

Pathway: protoporphyrin-IX biosynthesis (porphyrin-containing compound metabolism) in Anaerobacillus arseniciselenatis.
